Organism: Dufourea novaeangliae. Proteins placed by automatic annotation (unreviewed entries).

Sub-pathway: acetoacetate and fumarate from L-phenylalanine
Step 2 of 6: tyrosine transaminase (EC 2.6.1.5); aromatic-amino-acid transaminase (EC 2.6.1.57). Genes: WN55_01489 (A0A154PEU6)
  L-tyrosine + 2-oxoglutarate = 3-(4-hydroxyphenyl)pyruvate + L-glutamate [RHEA:15093]
Step 5 of 6: maleylacetoacetate isomerase (EC 5.2.1.2). Genes: WN55_10211 (A0A154P3A4)
  4-maleylacetoacetate = 4-fumarylacetoacetate [RHEA:14817]

Not placed at a step:
Other members. Genes: WN55_03080 (A0A154PI33), WN55_03079 (A0A154PJX9)

Pathway: L-phenylalanine degradation (amino-acid degradation) in Dufourea novaeangliae.
